EMBL GEMs Paenibacillus apiarius NRRL B 23460: Inorganic Ion Transport and Metabolism
Organism: Paenibacillus apiarius NRRL B 23460
26 reactions and 15 genes.
The model file names no subsystems; reactions are grouped by the subsystem or pathway that their identifiers have in BiGG, VMH, KEGG or MetaCyc, so a group may be only a fragment of its pathway.

1. Arsenate reductase (ASR), EC 1.20.4.1
   Arsenate + 2 Reduced glutathione -> Arsenite + Oxidized glutathione + H2O  (cytosol)
   Genes: WP_087433429.1

2. Chloride transport out via proton antiport (2:1) (periplasm) (CLt3_2pp)
   H+ [cytosol] + 2 Chloride [periplasm] -> 2 Chloride [cytosol] + H+ [periplasm]

3. Cobalt (Co+2) ABC transporter (periplasm) (COBALT2abcpp)
   ATP [cytosol] + Co2+ [cytosol] + H2O [cytosol] -> ADP [cytosol] + H+ [cytosol] + Phosphate [cytosol] + Co2+ [periplasm]
   Genes: WP_087431754.1 or WP_087435728.1

4. Cuprous Oxidase (Cu+1) (CU1Opp), EC 1.16.3
   4 Cu+ + 4 H+ + O2 -> 4 Cu2+ + 2 H2O  (periplasm)
   Genes: WP_087435348.1

5. Copper transport in via permease (no H+) (CU2tpp)
   Cu2+ [periplasm] -> Cu2+ [cytosol]

6. Copper (Cu+2) ABC transporter (periplasm) (CU2abcpp), EC 3.6.3.4
   ATP [cytosol] + Cu2+ [cytosol] + H2O [cytosol] -> ADP [cytosol] + H+ [cytosol] + Phosphate [cytosol] + Cu2+ [periplasm]
   Genes: WP_087431754.1

7. Enterochelin Esterase (ENTERES), EC 3.1.1
   Enterochelin + 3 H2O -> 3 2,3-dihydroxybenzoylserine + 3 H+  (cytosol)
   Genes: WP_087435550.1

8. Glycosyl transferase (ENTERGLCT1)
   Enterochelin + UDPglucose -> H+ + UDP + Enterobactin monoglycosylated  (cytosol)

9. Glycosyl transferase (ENTERGLCT2)
   UDPglucose + Enterobactin monoglycosylated -> H+ + UDP + Salmochelin-S4  (cytosol)

10. FMNH2-dependent monooxygenase (FDMO), EC 1.14.14.5
   Reduced FMN + Isethionic acid + O2 -> FMN + Glycolaldehyde + H+ + H2O + Sulfite  (cytosol)

11. FMNH2-dependent monooxygenase (ethanesulfonate) (FDMO3)
   Ethanesulfonate + Reduced FMN + O2 -> Acetaldehyde + FMN + H+ + H2O + Sulfite  (cytosol)

12. Iron (II) transport via ABC system (periplasm) (FE2abcpp)
   ATP [cytosol] + H2O [cytosol] + Fe2+ [periplasm] -> ADP [cytosol] + Fe2+ [cytosol] + H+ [cytosol] + Phosphate [cytosol]
   Genes: WP_087432234.1

13. Ferroxidase (FEROpp), EC 1.16.3.1
   4 Fe2+ + 4 H+ + O2 -> 4 Fe3+ + 2 H2O  (periplasm)
   Genes: WP_087435348.1

14. Mercury (Hg+2) ABC transporter (periplasm) (HG2abcpp)
   ATP [cytosol] + H2O [cytosol] + Hg2+ [cytosol] -> ADP [cytosol] + H+ [cytosol] + Phosphate [cytosol] + Hg2+ [periplasm]
   Genes: WP_087431754.1

15. Potassium transport out via proton antiport (periplasm) (Kt3pp)
   Potassium [cytosol] + H+ [periplasm] -> H+ [cytosol] + Potassium [periplasm]
   Genes: WP_087434712.1

16. Magnesium (Mg+2) ABC transporter (ubtake, periplasm) (MG2uabcpp), EC 3.6.3.2
   ATP [cytosol] + H2O [cytosol] + Magnesium [periplasm] -> ADP [cytosol] + H+ [cytosol] + Magnesium [cytosol] + Phosphate [cytosol]
   Genes: WP_087433469.1 or WP_087434471.1 or WP_087435994.1

17. Sodium transport out via proton antiport (cytoplasm to periplasm) (NAt3pp)
   Sodium [cytosol] + H+ [periplasm] -> H+ [cytosol] + Sodium [periplasm]
   Genes: WP_087434712.1

18. Ammonia reversible transport (periplasm) (NH4tpp)
   Ammonium [periplasm] <-> Ammonium [cytosol]
   Genes: none (spontaneous)

19. Nickle (Ni+2) ABC transporter (periplasm) (NI2abcpp), EC 3.6.3.24
   ATP [cytosol] + H2O [cytosol] + Nickel [cytosol] -> ADP [cytosol] + H+ [cytosol] + Phosphate [cytosol] + Nickel [periplasm]
   Genes: WP_087431754.1

20. Nitrite transport in via proton symport, reversible (periplasm) (NO2t2rpp)
   H+ [periplasm] + Nitrite [periplasm] <-> H+ [cytosol] + Nitrite [cytosol]
   Genes: WP_087433705.1

21. O2 transport via diffusion (periplasm) (O2tpp)
   O2 [periplasm] <-> O2 [cytosol]
   Genes: none (spontaneous)

22. Salmochelin S4 transport secretion periplasm (SALCHS4tex)
   H+ [periplasm] + Salmochelin-S4 [periplasm] -> H+ [cytosol] + Salmochelin-S4 [extracellular space]

23. Sulfate transport via ABC system (periplasm) (SULabcpp), EC 3.6.3.25
   ATP [cytosol] + H2O [cytosol] + Sulfate [periplasm] -> ADP [cytosol] + H+ [cytosol] + Phosphate [cytosol] + Sulfate [cytosol]
   Genes: WP_087435695.1 and JSQ80_RS05490 and WP_087435697.1 and WP_087435698.1

24. Zinc (Zn+2) ABC transporter, efflux (periplasm) (ZN2abcpp), EC 3.6.3.5
   ATP [cytosol] + H2O [cytosol] + Zinc [cytosol] -> ADP [cytosol] + H+ [cytosol] + Phosphate [cytosol] + Zinc [periplasm]
   Genes: WP_087431754.1

25. Cadmium (Cd+2) ABC transporter (periplasm) (CD2abcpp), EC 3.6.3.46
   ATP [cytosol] + Cadmium [cytosol] + H2O [cytosol] -> ADP [cytosol] + H+ [cytosol] + Phosphate [cytosol] + Cadmium [periplasm]
   Genes: WP_087431754.1

26. Cadmium (+2) transport in via permease (no H+) (CD2tpp)
   Cadmium [periplasm] -> Cadmium [cytosol]

Genes: WP_087433429.1, WP_087431754.1, WP_087435728.1, WP_087435348.1, WP_087435550.1, WP_087432234.1, WP_087434712.1, WP_087433469.1, WP_087434471.1, WP_087435994.1, WP_087433705.1, WP_087435695.1, JSQ80_RS05490, WP_087435697.1, WP_087435698.1